Carbohydrate-active enzymes of one genome, by CAZy family (locus or protein name [GenBank protein]).
Glycoside Hydrolases (GH) in 5 proteins; GlycosylTransferases (GT) in 5 proteins; Carbohydrate-Binding Modules (CBM) in 7 proteins

GH23
  TPEGhana051_0043 [ASV57685.1]
GH23+CBM50+CBM50
  TPEGhana051_0623 [ASV58274.1]
GH57
  TPEGhana051_0147 [ASV57802.1]
  TPEGhana051_0358 [ASV58006.1]
GH63
  TPEGhana051_0931 [ASV58595.1]
GT26
  TPEGhana051_0275 (WecG) [ASV57930.1]
GT28
  TPEGhana051_0523 (MurG) [ASV58172.1]
GT51
  TPEGhana051_0705 (MrcA) [ASV58356.1]
GT119
  TPEGhana051_0501 (RodA) [ASV58151.1]
  TPEGhana051_0387 (FtsW) [ASV58038.1]
CBM50
  TPEGhana051_0042 [ASV57684.1]
  TPEGhana051_0259 [ASV57913.1]
  TPEGhana051_0155 [ASV57811.1]
  TPEGhana051_0706 [ASV58359.1]
CBM50+CBM50
  TPEGhana051_0864 [ASV58524.1]
  TPEGhana051_0444 [ASV58096.1]

Together, these records describe Treponema pallidum subsp. pertenue Ghana-051.